RNA biosynthesis > RNA polymerase II-dependent transcription > RNA polymerase-II phosphorylation/dephosphorylation
Oryza sativa Japonica Group, MapMan bin assignment (MapMan store resource 541)

Identifier: 15.3.2
Parent bin: RNA biosynthesis > RNA polymerase II-dependent transcription
Child terms with annotated genes: RNA biosynthesis > RNA polymerase II-dependent transcription > RNA polymerase-II phosphorylation/dephosphorylation > CTDK-I protein kinase complex (4); RNA biosynthesis > RNA polymerase II-dependent transcription > RNA polymerase-II phosphorylation/dephosphorylation > group-I phosphatase (3); RNA biosynthesis > RNA polymerase II-dependent transcription > RNA polymerase-II phosphorylation/dephosphorylation > group-II phosphatase (1); RNA biosynthesis > RNA polymerase II-dependent transcription > RNA polymerase-II phosphorylation/dephosphorylation > group-III phosphatase (5)

RNA biosynthesis > RNA polymerase II-dependent transcription > RNA polymerase-II phosphorylation/dephosphorylation > CTDK-I protein kinase complex (4):
LOC4325385 LOC4338674 LOC4352229 LOC9268645

RNA biosynthesis > RNA polymerase II-dependent transcription > RNA polymerase-II phosphorylation/dephosphorylation > group-I phosphatase (3):
- LOC4324753 (RNA polymerase II C-terminal domain phosphatase-like 2)
- LOC4330100 (RNA polymerase II C-terminal domain phosphatase-like 1)
- LOC4336474 (RNA polymerase II C-terminal domain phosphatase-like 1)

RNA biosynthesis > RNA polymerase II-dependent transcription > RNA polymerase-II phosphorylation/dephosphorylation > group-II phosphatase (1):
LOC4338679

RNA biosynthesis > RNA polymerase II-dependent transcription > RNA polymerase-II phosphorylation/dephosphorylation > group-III phosphatase (5):
LOC4334791 LOC4342696 LOC4326854 LOC4339631 LOC4326666
